Organism: Schizosaccharomyces pombe

Inferred computationally, by protein orthology, from the curated human pathway; names of forms and residue numbers follow that pathway's proteins.

Steps:

Reaction 1: AKT phosphorylates MKRN1
Reaction: cps3 + ATP → ADP + phospho-cps3
Takes place in: cytosol
Catalyst: Active AKT, protein serine/threonine kinase activity (active unit: Active AKT) (EC 2.7.11.-)
Where:
  phospho-cps3: with O-phospho-L-serine at 109
  Active AKT = any of Homologues of p-T308,S473-AKT1, p-T309,S474-AKT2 (sck1), Homologues of p-T305,S472-AKT3
  Homologues of p-T308,S473-AKT1 = any of p-T308,S473-AKT1 (sck1), p-T308,S473-AKT1 (sck2)
  p-T308,S473-AKT1 (sck1): with O-phospho-L-threonine at 308, O-phospho-L-serine at 473
  p-T308,S473-AKT1 (sck2): with O-phospho-L-threonine at 308, O-phospho-L-serine at 473
  p-T309,S474-AKT2 (sck1): with O-phospho-L-threonine at 309, O-phospho-L-serine at 474
  Homologues of p-T305,S472-AKT3 = any of p-T305,S472-AKT3 (sck1), p-T305,S472-AKT3 (sck2)
  p-T305,S472-AKT3 (sck1): with O-phospho-L-threonine at 305, O-phospho-L-serine at 472
  p-T305,S472-AKT3 (sck2): with O-phospho-L-threonine at 305, O-phospho-L-serine at 472
Evidence (PubMed): 26183061

Members (3): cps3, sck1, sck2

Pathway: Regulation of PTEN stability and activity
Reactome R-SPO-8948751

Part of: PTEN Regulation

Evidence (PubMed): 26183061, 25547115, 19473982, 19345329, 19729658, 21532586, 12297295, 11035045, 24367090, 17218260, 22427670